A KEGG organism pathway
Organism: Daphnia carinata (Eukaryotes > Animals > other Arthropods > Crustaceans)
Derived from the reference map by orthology, which does not show that the pathway is active here.
Only part of this genome's gene assignments is listed here.

Interactions and regulation (reference wiring, genes placed by orthology):
* Key: -> activation, -| inhibition, => induced expression, =| repressed expression, --- binding, -+- dissociation, ..> indirect effect, -/- lost interaction, ... state change.
* 130686842 [GREM] -| 130695108 [BMP4]
* 130695594 [CHRD] -| 130695108 [BMP4]
* rl -| Mad
* 130696070 [SMAD6] -| Mad
* Snoo --- the complex of HDAC1 + Sin3A
* Rho1 -> 130690246 [ROCK1]
* mts/Pp2A-29B -> 130700342 [RPS6KB] (dephosphorylation)

Genes:
* SkpA (130687540): S-phase kinase-associated protein 1 [K03094]
* Cul1 (130694635): cullin 1 [K03347]
* Pp2A-29B (130703512): serine/threonine-protein phosphatase 2A regulatory subunit A [K03456]
* Roc1a (130687759): E3 ubiquitin-protein ligase RBX1 [K03868; EC 2.3.2.32]
* rl (130693527): mitogen-activated protein kinase 1/3 [K04371; EC 2.7.11.24]
* mts (130689965): serine/threonine-protein phosphatase 2A catalytic subunit [K04382; EC 3.1.3.16]
* Rho1 (130689765): Ras homolog gene family, member A [K04513]
* 130690246: Rho-associated protein kinase 1 [K04514; EC 2.7.11.39]
* 130695594: chordin [K04657]
* 130695108: bone morphogenetic protein 4 [K04662]
* Mad (130689610): mothers against decapentaplegic homolog 1 [K04676]
* 130696070: mothers against decapentaplegic homolog 6 [K04677]
* Sara (130691355): MAD, mothers against decapentaplegic interacting protein [K04679]
* 130695516: retinoblastoma-like protein 1 [K04681]
* 130691286: transcription factor E2F4/5 [K04682]
* Dp (132088305): transcription factor Dp-1 [K04683]
* 130700342: ribosomal protein S6 kinase beta [K04688; EC 2.7.11.1]
* HDAC1 (130702821): histone deacetylase 1/2 [K06067; EC 3.5.1.98]
* Sin3A (130696247): paired amphipathic helix protein Sin3a [K11644]
* 130686842: gremlin [K23318]
* Snoo (130695904): Ski oncogene [K26503]

Name of this pathway: TGF-beta signaling pathway - Daphnia carinata
KEGG pathway dcar04350
Class: Environmental Information Processing > Signal transduction
